EMBL GEMs Clostridium algidicarnis B3: Threonine and Lysine Metabolism
Organism: Clostridium algidicarnis B3
12 reactions and 10 genes.
The model file names no subsystems; reactions are grouped by the subsystem or pathway that their identifiers have in BiGG, VMH, KEGG or MetaCyc, so a group may be only a fragment of its pathway.

1. Aspartate kinase (ASPK), EC 2.7.2.4
   L-Aspartate + ATP <-> 4-Phospho-L-aspartate + ADP  (cytosol)
   Genes: dapG

2. L-allo-threonine dehydrogenase (ATHRDHr), EC 1.1.1.381
   L-Allo-threonine + NADP+ <-> L-2-Amino-3-oxobutanoate + H+ + NADPH  (cytosol)

3. Homoserine dehydrogenase (NADPH) (HSDy), EC 1.1.1.3
   L-Homoserine + NADP+ <-> L-Aspartate 4-semialdehyde + H+ + NADPH  (cytosol)

4. Dihydrodipicolinate synthase (DHDPS)
   L-Aspartate 4-semialdehyde + Pyruvate -> 2,3-Dihydrodipicolinate + H+ + 2 H2O  (cytosol)
   Genes: dapA

5. Dihydrodipicolinate reductase (NADPH) (DHDPRy), EC 1.3.1.26
   2,3-Dihydrodipicolinate + H+ + NADPH -> NADP+ + 2,3,4,5-Tetrahydrodipicolinate  (cytosol)
   Genes: dapB

6. Tetrahydrodipicolinate succinylase (THDPS), EC 2.3.1.117
   H2O + Succinyl-CoA + 2,3,4,5-Tetrahydrodipicolinate -> CoA + N-Succinyl-2-L-amino-6-oxoheptanedioate  (cytosol)
   Genes: dapD

7. Succinyldiaminopimelate transaminase (SDPTA), EC 2.6.1.17
   2-Oxoglutarate + N-Succinyl-LL-2,6-diaminoheptanedioate <-> L-Glutamate + N-Succinyl-2-L-amino-6-oxoheptanedioate  (cytosol)
   Genes: BV55_RS0113335

8. Homoserine kinase (HSK), EC 2.7.1.39
   ATP + L-Homoserine -> ADP + H+ + O-Phospho-L-homoserine  (cytosol)

9. Threonine synthase (THRS), EC 4.2.3.1
   H2O + O-Phospho-L-homoserine -> Phosphate + L-Threonine  (cytosol)
   Genes: ortB

10. Lysine decarboxylase (LYSDC), EC 4.1.1.18
   H+ + L-Lysine -> 1,5-Diaminopentane + CO2  (cytosol)
   Genes: BV55_RS0103840 or BV55_RS0113025

11. Succinyl-diaminopimelate desuccinylase (SDPDS), EC 3.5.1.18
   H2O + N-Succinyl-LL-2,6-diaminoheptanedioate -> LL-2,6-Diaminoheptanedioate + Succinate  (cytosol)
   Genes: pepV

12. Diaminopimelate epimerase (DAPE), EC 5.1.1.7
   LL-2,6-Diaminoheptanedioate <-> Meso-2,6-Diaminoheptanedioate  (cytosol)
   Genes: dapF

Genes: dapG, dapF, dapB, dapA, BV55_RS0103840, BV55_RS0113025, pepV, BV55_RS0113335, dapD, ortB